Organism: Homo sapiens
Evidence: text mining, prediction, high-throughput screens or automatic expansion of pathway diagrams; not curated as such by hand

Text-mined or predicted regulation:
- HNF4A (Hepatocyte nuclear factor 4-alpha) induces transcription of [this gene product] [ExTRI, PAZAR, DoRothEA confidence D; PMID 15668231, 19269971, 22252626]
- TCF7L2 (Transcription factor 7-like 2) induces transcription of [this gene product] [TFactS, DoRothEA confidence D; PMID 12095419, 15579438, 15668231]
- ESR1 (Estrogen receptor) regulates transcription of [this gene product] [HTRIdb, PAZAR, DoRothEA confidence D; PMID 18414489]
- PAX3 (Paired box protein Pax-3) induces transcription of [this gene product] [GEREDB; PMID 9486530]
- Transcription factors without a cited paper, each regulates transcription of [this gene product]: CEBPA, CTCF, E2F1, FOS, FOXA1, GATA2, GATA3, PRDM14, TFAP2C [PAZAR, DoRothEA confidence D]; ELF3, FOXP2, LEF1, NANOG, PCGF2, POU4F2, ZNF175 [ReMap, DoRothEA confidence D]; FOXP1 [JASPAR, PAZAR, DoRothEA confidence C]; STAT1 [ARACNe-GTEx, PAZAR, DoRothEA confidence D]; ZNF263 [ENCODE-proximal, HOCOMOCO, JASPAR, PAZAR, DoRothEA confidence C]

Target: VCAN
Identifier: P13611
Protein name: Versican core protein